Organism: Rhizophagus irregularis DAOM 197198w. Proteins placed by automatic annotation (unreviewed entries).

Sub-pathway: L-methionine from S-methyl-5-thio-alpha-D-ribose 1-phosphate
Step 1 of 6: S-methyl-5-thioribose-1-phosphate isomerase (EC 5.3.1.23). Genes: MRI1 (RirG_048340, A0A015L4U3)
  5-(methylsulfanyl)-alpha-D-ribose 1-phosphate = 5-(methylsulfanyl)-D-ribulose 1-phosphate [RHEA:19989]
Step 2 of 6: methylthioribulose 1-phosphate dehydratase (EC 4.2.1.109). Genes: MDE1 (RirG_132200, A0A015KZR8)
  5-(methylsulfanyl)-D-ribulose 1-phosphate = 5-methylsulfanyl-2,3-dioxopentyl phosphate + H2O [RHEA:15549]

Pathway: L-methionine biosynthesis via salvage pathway (amino-acid biosynthesis) in Rhizophagus irregularis DAOM 197198w.
